A KEGG organism pathway
Organism: Phreatobacter cathodiphilus (Prokaryotes > Bacteria > Alphaproteobacteria > Phreatobacter)
The steps and any description are KEGG's general ones. This genome's genes are matched to them by orthology.

Interactions and regulation (reference wiring, genes placed by orthology):
Orthophosphate is linked to C6569_06720 [phoR] (relation type not given).
C6569_06720 [phoR] activates phoB by phosphorylation.
Potassium cation is linked to C6569_11635 [envZ]/C6569_20405 [envZ] (relation type not given).
C6569_11635 [envZ]/C6569_20405 [envZ] activates C6569_07030 [ompR]/C6569_20410 [ompR] by phosphorylation.
Potassium cation activates C6569_03380 [kdpD].
C6569_03380 [kdpD] activates C6569_03375 [kdpE] by phosphorylation.
C6569_03375 [kdpE] induces expression of C6569_03395 [kdpA], kdpB and C6569_03385 [kdpC].
C6569_14955 [glnD] activates C6569_09365 [glnB].
C6569_09365 [glnB] activates C6569_07630 [glnL].
C6569_07630 [glnL] activates ntrC by phosphorylation.
ntrC induces expression of glnA/C6569_19680 [glnA].
Nitrogen is linked to C6569_07630 [glnL] and C6569_07620 [ntrY] (relation type not given).
C6569_07620 [ntrY] activates C6569_07615 [ntrX] by phosphorylation.
C6569_16485 [chvG] activates C6569_16490 [chvI] by phosphorylation.
The complex of C6569_11915 [cheA] + C6569_00210 [mcp] group (C6569_00210 [mcp], C6569_01640 [mcp], C6569_01935 [mcp], C6569_03930 [mcp], C6569_04200 [mcp], C6569_04745 [mcp], C6569_06670 [mcp], C6569_09310 [mcp], C6569_09375 [mcp], C6569_10755 [mcp], C6569_11865 [mcp], C6569_12900 [mcp], C6569_13875 [mcp], C6569_14840 [mcp], C6569_14855 [mcp], C6569_16185 [mcp], C6569_20740 [mcp], C6569_20770 [mcp], C6569_21195 [mcp]) + C6569_11910 [cheW] activates C6569_00150 [cheY] group (C6569_00150 [cheY], C6569_05675 [cheY], C6569_11905 [cheY], C6569_15390 [cheY]) and C6569_11900 [cheB] by phosphorylation.
C6569_11900 [cheB] inhibits C6569_00210 [mcp] group by demethylation.
C6569_11895 [cheR] activates C6569_00210 [mcp] group by methylation.
C6569_02525 [divJ] activates C6569_07415 [pleD] and C6569_07410 [divK] by phosphorylation.
C6569_07410 [divK] activates C6569_02850 [pleC]/C6569_03820 [pleC].
C6569_07410 [divK] indirectly inhibits C6569_10470 [cckA].
C6569_10470 [cckA] activates C6569_11920 [chpT] by phosphorylation.
C6569_11920 [chpT] inhibits C6569_12780 [cpdR] by phosphorylation.
C6569_11920 [chpT] activates C6569_11840 [ctrA] by phosphorylation.
C6569_02850 [pleC]/C6569_03820 [pleC] activates C6569_07415 [pleD] by phosphorylation.
C6569_07415 [pleD] is linked to 3',5'-Cyclic diGMP (relation type not given).
Oxygen is linked to C6569_03455 [fixL] (relation type not given).
C6569_03455 [fixL] activates C6569_03450 [fixJ]/C6569_14415 [fixJ] by phosphorylation.
C6569_04830 [rpfG] acts indirectly on rpoN.
C6569_15675 [regB] activates C6569_15680 [regA] by phosphorylation.
C6569_15680 [regA] induces expression of C6569_01940 [CYC] group (C6569_01940 [CYC], C6569_08480 [CYC], C6569_16495 [CYC], C6569_19090 [CYC]), petA, C6569_11695 [CYTB], C6569_11690 [CYC1], ccoN, ccoO, C6569_13380 [ccoQ], ccoP, C6569_16820 [cydA] and C6569_16815 [cydB].

Genes:
C6569_06720: hypothetical protein [K07636; EC 2.7.13.3]
phoB (C6569_06730): phosphate regulon transcriptional regulatory protein PhoB [K07657]
pstS (C6569_04575): phosphate ABC transporter substrate-binding protein PstS [K02040]
C6569_12235: phosphate ABC transporter substrate-binding protein [K02040]
C6569_11635: two-component sensor histidine kinase [K07638; EC 2.7.13.3]
C6569_20405: two-component sensor histidine kinase [K07638; EC 2.7.13.3]
C6569_07030: DNA-binding response regulator [K07659]
C6569_20410: DNA-binding response regulator [K07659]
C6569_01080: hypothetical protein [K04771; EC 3.4.21.107]
C6569_02830: serine peptidase [K04771; EC 3.4.21.107]
C6569_03725: serine protease [K04771; EC 3.4.21.107]
C6569_13040: efflux RND transporter periplasmic adaptor subunit [K07799]
C6569_13035: acriflavine resistance protein B [K07788]
C6569_10605: hypothetical protein [K02406]
C6569_13250: hypothetical protein [K02406]
C6569_13480: hypothetical protein [K02406]
C6569_13485: hypothetical protein [K02406]
C6569_13490: hypothetical protein [K02406]
C6569_08065: flagellar motor protein PomA [K02556]
C6569_03380: two-component sensor histidine kinase [K07646; EC 2.7.13.3]
C6569_03375: DNA-binding response regulator [K07667]
C6569_03395: potassium-transporting ATPase subunit KdpA [K01546]
kdpB (C6569_03390): K(+)-transporting ATPase subunit B [K01547; EC 7.2.2.6]
C6569_03385: potassium-transporting ATPase subunit C [K01548]
C6569_00325: hypothetical protein [K07793]
C6569_02420: C4-dicarboxylate ABC transporter permease [K07793]
C6569_08515: transporter [K07793]
C6569_08800: hypothetical protein [K07793]
C6569_09605: hypothetical protein [K07793]
C6569_15115: tripartite tricarboxylate transporter TctA [K07793]
C6569_00320: tripartite tricarboxylate transport(TTT) family subunit TctB [K07794]
C6569_02415: tripartite tricarboxylate transporter TctB family protein [K07794]
C6569_08510: hypothetical protein [K07794]
C6569_15120: tripartite tricarboxylate transporter TctB family protein [K07794]
C6569_02410: tripartite tricarboxylate transporter substrate-binding protein [K07795]
C6569_15125: C4-dicarboxylate ABC transporter substrate-binding protein [K07795]
C6569_15340: hypothetical protein [K07795]
C6569_09445: heme A synthase [K02259; EC 1.17.99.9]
C6569_14625: chromosomal replication initiator protein DnaA [K02313]
C6569_16485: histidine kinase [K14980; EC 2.7.13.3]
C6569_16490: DNA-binding response regulator [K14981]
C6569_00490: D-alanyl-D-alanine dipeptidase [K08641; EC 3.4.13.22]
C6569_05650: CoA ester lyase [K01644; EC 4.1.3.34]
C6569_21035: CoA ester lyase [K01644; EC 4.1.3.34]
C6569_15830: nitrate reductase subunit alpha [K00370; EC 1.7.5.1, 1.7.99.-]
narH (C6569_15835): nitrate reductase subunit beta [K00371; EC 1.7.5.1, 1.7.99.-]
narI (C6569_15845): respiratory nitrate reductase subunit gamma [K00374; EC 1.7.5.1, 1.7.99.-]
narJ (C6569_15840): nitrate reductase molybdenum cofactor assembly chaperone [K00373]
C6569_19395: Flp family type IVb pilin [K02651]
C6569_19400: Flp family type IVb pilin [K02651]
C6569_19940: Flp family type IVb pilin [K02651]
cpaB (C6569_19415): Flp pilus assembly protein CpaB [K02279]
C6569_19420: secretin [K02280]
C6569_19430: CtpF protein [K02282]
C6569_19435: protein kinase [K02283; EC 7.4.2.8]
C6569_19440: pilus assembly protein [K12510]
C6569_19445: type II secretion system protein [K12511]
C6569_14955: [protein-PII] uridylyltransferase [K00990; EC 2.7.7.59]
C6569_09365: transcriptional regulator [K04751]
C6569_07630: two-component sensor histidine kinase [K07708; EC 2.7.13.3]
ntrC (C6569_07625): nitrogen regulation protein NR(I) [K07712]
glnA (C6569_09370): type I glutamate--ammonia ligase [K01915; EC 6.3.1.2]
C6569_19680: glutamine synthetase [K01915; EC 6.3.1.2]
C6569_07620: PAS domain-containing sensor histidine kinase [K13598; EC 2.7.13.3]
C6569_07615: sigma-54-dependent Fis family transcriptional regulator [K13599]
C6569_15465: acetyl-CoA acetyltransferase [K00626; EC 2.3.1.9]
C6569_17915: acetyl-CoA acetyltransferase [K00626; EC 2.3.1.9]
C6569_18215: acetyl-CoA acetyltransferase [K00626; EC 2.3.1.9]
C6569_19950: acetyl-CoA C-acyltransferase [K00626; EC 2.3.1.9]
rpoN (C6569_18360): RNA polymerase sigma-54 factor [K03092]
C6569_11895: chemotaxis protein CheR [K00575; EC 2.1.1.80]
C6569_00210: methyl-accepting chemotaxis protein [K03406]
C6569_01640: methyl-accepting chemotaxis protein [K03406]
C6569_01935: chemotaxis protein [K03406]
C6569_03930: chemotaxis protein [K03406]
C6569_04200: hypothetical protein [K03406]
C6569_04745: hypothetical protein [K03406]
C6569_06670: hypothetical protein [K03406]
C6569_09310: chemotaxis protein [K03406]
C6569_09375: methyl-accepting chemotaxis protein [K03406]
C6569_10755: chemotaxis protein [K03406]
C6569_11865: methyl-accepting chemotaxis protein [K03406]
C6569_12900: methyl-accepting chemotaxis protein [K03406]
C6569_13875: methyl-accepting chemotaxis protein [K03406]
C6569_14840: methyl-accepting chemotaxis protein [K03406]
C6569_14855: methyl-accepting chemotaxis protein [K03406]
C6569_16185: chemotaxis protein [K03406]
C6569_20740: hypothetical protein [K03406]
C6569_20770: hypothetical protein [K03406]
C6569_21195: hypothetical protein [K03406]
C6569_11910: chemotaxis protein CheW [K03408]
C6569_11915: hybrid sensor histidine kinase/response regulator [K03407; EC 2.7.13.3]
C6569_00150: two-component system response regulator [K03413]
C6569_05675: two-component system response regulator [K03413]
C6569_11905: two-component system response regulator [K03413]
C6569_15390: response regulator [K03413]
C6569_11900: chemotaxis response regulator protein-glutamate methylesterase [K03412; EC 3.1.1.61, 3.5.1.44]
C6569_02850: PAS domain-containing sensor histidine kinase [K07716; EC 2.7.13.3]
C6569_03820: two-component sensor histidine kinase [K07716; EC 2.7.13.3]
C6569_07415: PleD family two-component system response regulator [K02488; EC 2.7.7.65]
C6569_02525: PAS domain-containing sensor histidine kinase [K11357; EC 2.7.13.3]
C6569_07410: two-component system response regulator [K11443]
C6569_10470: hybrid sensor histidine kinase/response regulator [K13587; EC 2.7.13.3]
C6569_11920: histidine phosphotransferase [K13588]
C6569_11840: DNA-binding response regulator [K13584]
C6569_12780: response regulator [K13589]
C6569_00640: C4-dicarboxylate ABC transporter [K11688]
C6569_00785: C4-dicarboxylate ABC transporter substrate-binding protein [K11688]
C6569_00945: hypothetical protein [K11688]
C6569_03840: ABC transporter substrate-binding protein [K11688]
C6569_03960: ABC transporter substrate-binding protein [K11688]
C6569_06545: ABC transporter substrate-binding protein [K11688]
C6569_07955: C4-dicarboxylate ABC transporter substrate-binding protein [K11688]
C6569_08115: C4-dicarboxylate ABC transporter [K11688]
C6569_08710: ABC transporter substrate-binding protein [K11688]
C6569_10680: ABC transporter substrate-binding protein [K11688]
C6569_11160: ABC transporter substrate-binding protein [K11688]
C6569_12120: hypothetical protein [K11688]
C6569_12810: C4-dicarboxylate ABC transporter [K11688]
C6569_12985: C4-dicarboxylate ABC transporter permease [K11688]
C6569_13310: C4-dicarboxylate ABC transporter substrate-binding protein [K11688]
C6569_14725: C4-dicarboxylate ABC transporter [K11688]
C6569_14975: C4-dicarboxylate ABC transporter [K11688]
C6569_15200: ABC transporter substrate-binding protein [K11688]
C6569_18405: hypothetical protein [K11688]
C6569_18935: ABC transporter substrate-binding protein [K11688]
C6569_20900: C4-dicarboxylate ABC transporter [K11688]
C6569_00780: hypothetical protein [K11689]
C6569_00950: hypothetical protein [K11689]
C6569_03860: C4-dicarboxylate ABC transporter [K11689]
C6569_03955: hypothetical protein [K11689]
C6569_07950: TRAP transporter small permease [K11689]
C6569_08110: hypothetical protein [K11689]
C6569_12805: C4-dicarboxylate ABC transporter permease [K11689]
C6569_12975: C4-dicarboxylate ABC transporter permease [K11689]
C6569_13315: TRAP transporter small permease [K11689]
C6569_14730: hypothetical protein [K11689]
C6569_14980: TRAP transporter small permease [K11689]
C6569_18410: hypothetical protein [K11689]
C6569_20905: C4-dicarboxylate ABC transporter permease [K11689]
C6569_00775: C4-dicarboxylate ABC transporter permease [K11690]
C6569_00955: C4-dicarboxylate ABC transporter permease [K11690]
C6569_03855: C4-dicarboxylate ABC transporter [K11690]
C6569_03950: ABC transporter permease [K11690]
C6569_07945: C4-dicarboxylate ABC transporter permease [K11690]
C6569_08105: C4-dicarboxylate ABC transporter permease [K11690]
C6569_12800: permease [K11690]
C6569_12980: C4-dicarboxylate ABC transporter permease [K11690]
C6569_13320: C4-dicarboxylate ABC transporter permease [K11690]
C6569_14735: C4-dicarboxylate ABC transporter [K11690]
C6569_14985: C4-dicarboxylate ABC transporter permease [K11690]
C6569_18415: hypothetical protein [K11690]
C6569_20910: C4-dicarboxylate ABC transporter [K11690]
C6569_03455: PAS domain-containing sensor histidine kinase [K14986; EC 2.7.13.3]
C6569_03450: DNA-binding response regulator [K14987]
C6569_14415: DNA-binding response regulator [K14987]
C6569_12435: sigma-54-dependent Fis family transcriptional regulator [K10943]
C6569_04830: two-component system response regulator [K13815]
C6569_15675: two-component sensor histidine kinase [K15011; EC 2.7.13.3]
C6569_15680: two-component system response regulator [K15012]
petA (C6569_11700): ubiquinol-cytochrome c reductase iron-sulfur subunit [K00411; EC 7.1.1.8]
C6569_11695: cytochrome b [K00412]
C6569_11690: cytochrome c1 [K00413]
C6569_01940: cytochrome c family protein [K08738]
C6569_08480: cytochrome c family protein [K08738]
C6569_16495: cytochrome c family protein [K08738]
C6569_19090: hypothetical protein [K08738]
ccoN (C6569_13370): cytochrome-c oxidase, cbb3-type subunit I [K00404; EC 7.1.1.9]
ccoO (C6569_13375): cytochrome-c oxidase, cbb3-type subunit II [K00405]
C6569_13380: CcoQ/FixQ family Cbb3-type cytochrome c oxidase assembly chaperone [K00407]
ccoP (C6569_13385): cytochrome-c oxidase, cbb3-type subunit III [K00406]
C6569_16820: cytochrome ubiquinol oxidase subunit I [K00425; EC 7.1.1.7]
C6569_16815: cytochrome BD ubiquinol oxidase subunit II [K00426; EC 7.1.1.7]
C6569_08285: channel protein TolC [K12340]
C6569_06425: polysaccharide biosynthesis protein [K01991]
C6569_06430: lipopolysaccharide biosynthesis protein [K16692; EC 2.7.10.3]
C6569_20465: iron dicitrate transport regulator FecR [K07165]

This pathway is Two-component system - Phreatobacter cathodiphilus.
KEGG pathway phr02020
Class: Environmental Information Processing > Signal transduction

Two-component signal transduction systems enable bacteria to sense, respond, and adapt to changes in their environment or in their intracellular state. Each two-component system consists of a sensor protein-histidine kinase (HK) and a response regulator (RR). In the prototypical two-component pathway, the sensor HK phosphorylates its own conserved His residue in response to a signal(s) in the environment. Subsequently, the phosphoryl group of HK is transferred onto a specific Asp residue on the RR. The activated RR can then effect changes in cellular physiology, often by regulating gene expression. Two-component pathways thus often enable cells to sense and respond to stimuli by inducing changes in transcription.
